Organism: Oryza sativa japonica Nipponbare
Source: RiceCyc 3.0 (computationally predicted pathway/genome database)

Reaction steps:
1. 5-phosphoribosyl 1-pyrophosphate + L-glutamine + H2O => 5-phospho-β-D-ribosyl-amine + diphosphate + L-glutamate (EC 2.4.2.14)
   enzyme: amidophosphoribosyltransferase, encoded by LOC_Os05g35580.1 (LOC_OS05G35580.1), LOC_Os01g65260.1 (LOC_OS01G65260.1), LOC_Os06g15420.1 (LOC_OS06G15420.1)
2. 5-phospho-β-D-ribosyl-amine + ATP + glycine => ADP + phosphate + 5-phospho-ribosyl-glycineamide (EC 6.3.4.13)
   enzyme: catalytic, encoded by LOC_Os08g09210.1 (LOC_OS08G09210.1), LOC_Os12g09540.1 (LOC_OS12G09540.1)
   enzyme: phosphoribosylamine-glycine ligase, encoded by LOC_Os02g40830.1 (LOC_OS02G40830.1)
3. N10-formyl-THF + 5-phospho-ribosyl-glycineamide => tetrahydrofolate + 5'-phosphoribosyl-N-formylglycineamide (EC 2.1.2.2)
   enzyme: hydroxymethyl-, formyl- and related transferase, encoded by LOC_Os08g39160.1 (LOC_OS08G39160.1), LOC_Os05g18790.1 (LOC_OS05G18790.1)
4. ATP + 5'-phosphoribosyl-N-formylglycineamide + L-glutamine + H2O => L-glutamate + ADP + phosphate + 5-phosphoribosyl-N-formylglycineamidine (EC 6.3.5.3)
   enzyme: catalytic, encoded by LOC_Os05g01440.1 (LOC_OS05G01440.1), LOC_Os01g66500.1 (LOC_OS01G66500.1)
5. ATP + 5-phosphoribosyl-N-formylglycineamidine => ADP + phosphate + 5-aminoimidazole ribonucleotide (EC 6.3.3.1)
   enzyme: phosphoribosylformylglycinamidine cyclo-ligase, encoded by LOC_Os03g61600.1 (LOC_OS03G61600.1)
6. 5-aminoimidazole ribonucleotide + CO2 => 4-carboxyaminoimidazole ribonucleotide (EC 4.1.1.21)
   enzyme: hydroxymethyl-, formyl- and related transferase, encoded by LOC_Os01g10280.1 (LOC_OS01G10280.1)
7. ATP + 4-carboxyaminoimidazole ribonucleotide + L-aspartate => ADP + phosphate + 5'-phosphoribosyl-4-(N-succinocarboxamide)-5-aminoimidazole (EC 6.3.2.6)
   enzyme: phosphoribosylaminoimidazolesuccinocarboxamide synthase, encoded by LOC_Os09g29190.1 (LOC_OS09G29190.1), LOC_Os10g42510.1 (LOC_OS10G42510.1)
8. 5'-phosphoribosyl-4-(N-succinocarboxamide)-5-aminoimidazole => fumarate + AICAR (EC 4.3.2.2)
   enzyme: adenylosuccinate lyase, putative, expressed, encoded by LOC_Os03g19930.1 (LOC_OS03G19930.1)
   enzyme: adenylosuccinate lyase, encoded by LOC_Os03g21950.1 (LOC_OS03G21950.1), LOC_Os03g19280.1 (LOC_OS03G19280.1)
9. N10-formyl-THF + AICAR => tetrahydrofolate + phosphoribosyl-formamido-carboxamide (EC 2.1.2.3)
   enzyme: phosphoribosylaminoimidazolecarboxamide formyltransferase, encoded by LOC_Os08g10570.1 (LOC_OS08G10570.1)
10. phosphoribosyl-formamido-carboxamide => inosine-5'-phosphate + H2O (EC 3.5.4.10)
   enzyme: phosphoribosylaminoimidazolecarboxamide formyltransferase, encoded by LOC_Os08g10570.1 (LOC_OS08G10570.1)
11. H2O + NAD+ + inosine-5'-phosphate => xanthosine-5-phosphate + NADH (EC 1.1.1.205)
   enzyme: IMP dehydrogenase, encoded by LOC_Os03g56800.1 (LOC_OS03G56800.1), LOC_Os12g07190.1 (LOC_OS12G07190.1), LOC_Os11g30350.1 (LOC_OS11G30350.1), LOC_Os11g06930.1 (LOC_OS11G06930.1), LOC_Os07g42440.1 (LOC_OS07G42440.1), LOC_Os01g73040.1 (LOC_OS01G73040.1), LOC_Os01g69900.1 (LOC_OS01G69900.1)
12. xanthosine-5-phosphate + H2O + L-glutamine + ATP => L-glutamate + GMP + diphosphate + AMP (EC 6.3.5.2)
   enzyme: anthranilate synthase, encoded by LOC_Os08g23730.1 (LOC_OS08G23730.1)
   enzyme: GMP synthase (glutamine-hydrolyzing), encoded by LOC_Os09g25610.1 (LOC_OS09G25610.1), LOC_Os02g47850.1 (LOC_OS02G47850.1), LOC_Os02g08270.1 (LOC_OS02G08270.1)
   enzyme: glutamine amidotransferase subunit pdxT, putative, expressed, encoded by LOC_Os02g03740.1 (LOC_OS02G03740.1)
13. L-aspartate + inosine-5'-phosphate + GTP => adenylo-succinate + phosphate + GDP (EC 6.3.4.4)
   enzyme: adenylosuccinate synthase, encoded by LOC_Os03g07840.1 (LOC_OS03G07840.1), LOC_Os03g49220.1 (LOC_OS03G49220.1), LOC_Os05g02820.1 (LOC_OS05G02820.1), LOC_Os04g50204.1 (LOC_OS04G50204.1), LOC_Os04g48010.1 (LOC_OS04G48010.1), LOC_Os04g17660.1 (LOC_OS04G17660.1), LOC_Os03g51900.1 (LOC_OS03G51900.1), LOC_Os03g02440.1 (LOC_OS03G02440.1), LOC_Os02g24270.1 (LOC_OS02G24270.1), LOC_Os02g01220.1 (LOC_OS02G01220.1)
   follows step 10
14. adenylo-succinate => fumarate + AMP (EC 4.3.2.2)
   enzyme: adenylosuccinate lyase, putative, expressed, encoded by LOC_Os03g19930.1 (LOC_OS03G19930.1)
   enzyme: adenylosuccinate lyase, encoded by LOC_Os03g21950.1 (LOC_OS03G21950.1), LOC_Os03g19280.1 (LOC_OS03G19280.1)

Genes (40): LOC_Os05g35580.1, LOC_Os01g65260.1, LOC_Os06g15420.1, LOC_Os08g09210.1, LOC_Os02g40830.1, LOC_Os12g09540.1, LOC_Os08g39160.1, LOC_Os05g18790.1, LOC_Os05g01440.1, LOC_Os01g66500.1, LOC_Os03g61600.1, LOC_Os01g10280.1, LOC_Os09g29190.1, LOC_Os10g42510.1, LOC_Os03g19930.1, LOC_Os03g21950.1, LOC_Os03g19280.1, LOC_Os08g10570.1, LOC_Os03g56800.1, LOC_Os12g07190.1, LOC_Os11g30350.1, LOC_Os11g06930.1, LOC_Os07g42440.1, LOC_Os01g73040.1, LOC_Os01g69900.1, LOC_Os08g23730.1, LOC_Os09g25610.1, LOC_Os02g47850.1, LOC_Os02g08270.1, LOC_Os02g03740.1, LOC_Os03g07840.1, LOC_Os03g49220.1, LOC_Os05g02820.1, LOC_Os04g50204.1, LOC_Os04g48010.1, LOC_Os04g17660.1, LOC_Os03g51900.1, LOC_Os03g02440.1, LOC_Os02g24270.1, LOC_Os02g01220.1

Pathway name: purine nucleotides de novo biosynthesis II

Identifier: PWY-841
Synonyms: purine biosynthesis 2
Pathway class: Purine Nucleotide Biosynthesis
Linked pathways: 5-aminoimidazole ribonucleotide -> thiamine biosynthesis
Expected taxonomic range: Fungi
Evidence: computational
